XMP biosynthesis via de novo pathway in Mangrovibacterium diazotrophicum

Class: Purine metabolism. Proteins placed by automatic annotation (unreviewed entries).

Sub-pathway: XMP from IMP
Step 1 of 1: IMP dehydrogenase (EC 1.1.1.205). Genes: guaB (BC643_0481, A0A419W3T5)
  IMP + NAD(+) + H2O = XMP + NADH + H(+) [RHEA:11708]
